A KEGG organism pathway
Organism: Bacillus weihaiensis (Prokaryotes > Bacteria > Bacilli > Bacillus)
Genes are placed on KEGG's reference pathway by orthology. The organism may not use every step.

Reactions:
UDP-glucose => UDP-glucuronate. UDP-glucose + H2O + 2 NAD+ <=> UDP-glucuronate + 2 NADH + 2 H+ (R00286, EC 1.1.1.22). Catalysed by UDPglucose 6-dehydrogenase: A9C19_01430.
D-Glucuronolactone <=> D-Glucarate. D-Glucuronolactone + NAD+ + 2 H2O <=> D-Glucarate + NADH + H+ (R02957, EC 1.2.1.3). Catalysed by aldehyde dehydrogenase (NAD+): A9C19_02480.
2,5-Dioxopentanoate <=> 2-Oxoglutarate. 2,5-Dioxopentanoate + NADP+ + H2O <=> 2-Oxoglutarate + NADPH + H+ (R00264, EC 1.2.1.3). Catalysed by aldehyde dehydrogenase (NAD+): A9C19_02480.

Compounds on the reference map, across all species:
Pyruvate; 2-Oxoglutarate; UDP-glucose; Ascorbate; GDP-mannose; myo-Inositol; UDP-glucuronate; D-Glucuronate; D-Arabinose; D-Xylulose 5-phosphate; L-Arabinose; D-Galacturonate; 2,5-Dioxopentanoate; L-Arabinonate; D-Tagaturonate; UDP-D-galacturonate; 3-Dehydro-L-gulonate; D-Arabinono-1,4-lactone; 5-Dehydro-4-deoxy-D-glucarate; 2-Dehydro-3-deoxy-L-arabinonate; L-Gulonate; D-Glucarate; D-Arabinonate; D-Galactarate; L-Gulono-1,4-lactone; Monodehydroascorbate; L-Ribulose 5-phosphate; L-Arabinono-1,4-lactone; L-Galactono-1,4-lactone; 2-Hydroxy-3-oxopropanoate; Threonate; L-Galactose; GDP-L-galactose; D-Glucuronolactone; beta-D-Glucuronoside; 3-Dehydro-L-threonate; L-xylo-Hexulonolactone; L-Xylulose 5-phosphate; 2-Dehydro-3-deoxy-D-xylonate; 2-Dehydro-3-deoxy-D-glucarate; 1-Phospho-alpha-D-galacturonate; (4R,5S)-4,5,6-Trihydroxy-2,3-dioxohexanoate; D-Glucuronate 1-phosphate; L-Xylonate; L-Lyxonate; Dehydroascorbate; Dehydro-D-arabinono-1,4-lactone; 3-Dehydro-L-gulonate 6-phosphate; L-Gulose; L-Gulose 1-phosphate; GDP-L-gulose; beta-L-Galactose 1-phosphate; L-Galactonate; L-Ascorbate 6-phosphate; D-Galactaro-1,5-lactone; D-Galactaro-1,4-lactone; L-Galactono-1,5-lactone

This pathway is Ascorbate and aldarate metabolism - Bacillus weihaiensis.
KEGG pathway bwh00053
Class: Metabolism > Carbohydrate metabolism

Related pathways:
Citrate cycle (TCA cycle); Pentose and glucuronate interconversions; Fructose and mannose metabolism; Amino sugar and nucleotide sugar metabolism; Glyoxylate and dicarboxylate metabolism
